# IgSF CAM signaling - Pteropus vampyrus (large flying fox)
KEGG pathway pvp04517
Organism: Pteropus vampyrus (large flying fox) (Eukaryotes > Animals > Mammals > Chiroptera)
Projected from a reference pathway through KEGG orthologs, so not all of it need apply to this organism.

Interactions and regulation (reference wiring, genes placed by orthology)
* Key: -> activation, -| inhibition, => induced expression, =| repressed expression, --- binding, -+- dissociation, ..> indirect effect, -/- lost interaction, ... state change.
* NRCAM --- NRCAM
* NRCAM -> the complex of NRP2 + PLXNA2/PLXNA3/105291679 [PLXNA]; ANK2/ANK3; EZR; KCNQ2/KCNQ3
* ANK2/ANK3 --- SPTBN5 group (SPTBN5, SPTBN1, SPTBN4, SPTAN1, SPTBN2)
* EZR --- ACTB/ACTG1
* F11R --- F11R
* F11R -> AFDN; RAPGEF6/RAPGEF2; the complex of PARD3 + PARD6B/PARD6A/PARD6G + PRKCI; TJP1/TJP2
* RAPGEF6/RAPGEF2 -> RAP1A/RAP1B
* AFDN -> RAP1A/RAP1B
* NFASC --- NRCAM
* CNTN1/CNTN2 --- NRCAM
* GLDN --- NRCAM
* NTN1 --- DCC
* DCC -> PTK2; NCK1; PAK1; PLCG1/PLCG2
* PTK2 -> FYN/SRC
* FYN/SRC -> RHOA
* PLCG1/PLCG2 -> D-myo-Inositol 1,4,5-trisphosphate
* PAK1 -> CDC42; RAC1
* NCK1 -> CDC42; RAC1
* NTN1 --- the complex of UNC5C group (UNC5C, UNC5A, UNC5D, UNC5B) + DCC
* the complex of UNC5C group + DCC -> PTPN11/105309828 [PTPN11]
* SRC -> the complex of UNC5C group + DCC (phosphorylation)
* PTK2 -> the complex of UNC5C group + DCC (phosphorylation)
* ITGA5/ITGB3 --- F11R
* ITGAL/ITGB2 --- F11R
* JAM2/JAM3 --- JAM2
* JAM2 -> the complex of PARD3 + PARD6B/PARD6A/PARD6G + PRKCI; TJP1/TJP2
* ITGA4/ITGB1 --- JAM2
* JAM2/JAM3 --- JAM3
* JAM3 -> the complex of PARD3 + PARD6B/PARD6A/PARD6G + PRKCI; TJP1/TJP2
* CXADR --- JAM3
* ITGAM/ITGB2 --- JAM3
* L1CAM --- L1CAM
* L1CAM -> KDR; FGFR1; the complex of NRP1 + PLXNA2/PLXNA3/105291679 [PLXNA]; ANK2/ANK3; EZR; MAP2
* MAP2 --- TUBA8 group (TUBA8, TUBA1B, TUBB1, TUBB4B, TUBB4A, TUBB3, TUBB6, TUBB, 105291036 [TUBA], 105291037 [TUBA], 105297537 [TUBA], 105297584 [TUBA], 105296776 [TUBB], 105310590 [TUBB])
* CNTN1/CNTN2 --- L1CAM
* GLDN --- NFASC
* NFASC -> ANK2/ANK3; EZR; SCN8A
* SLIT1/SLIT2 --- ROBO1/ROBO2
* ROBO1/ROBO2 -> SRGAP3/SRGAP2/SRGAP1; ABL1
* ROBO1/ROBO2 -| AKT3/AKT1/105300159 [AKT]
* ABL1 -| CTNNB1 (phosphorylation)
* CTNNB1 --- CDH2
* SRGAP3/SRGAP2/SRGAP1 -| CDC42; RHOA
* AKT3/AKT1/105300159 [AKT] -| GSK3B (phosphorylation)
* GSK3B -| CTNNB1 (phosphorylation)
* ROBO3 -> ROBO1/ROBO2
* ITGAX/ITGB2 --- JAM3
* ITGA5/ITGB3 --- JAM3
* IGSF5 --- IGSF5
* IGSF5 -> MAGI1
* JAML/JAM3 --- CXADR
* CXADR -> TJP1; MPDZ; MAGI1; RAPGEF6
* MAGI1 -> RAP1A/RAP1B
* RAPGEF6 -> RAP1A/RAP1B
* CXADR --- CXADR
* NRCAM --- NFASC
* the complex of CNTNAP1 + CNTN1 --- NFASC
* SLIT2 --- ROBO2
* ROBO2 -| NCK1
* ROBO2 -> SRGAP3/SRGAP2/SRGAP1
* SRGAP3/SRGAP2/SRGAP1 -| the complex of MYH10/MYH14/MYH9 + MYL9 group (MYL9, MYL6B, MYL6, 105305242 [MYL12], 105305243 [MYL12])
* NCK1 -> the complex of WASL + PAK4 group (PAK4, PAK6, PAK1, PAK2, PAK3, PAK5)
* the complex of WASL + PAK4 group -> ACTB/ACTG1
* NPHS1 -> NCK1
* ESAM --- ESAM
* ESAM -> MAGI1
* CLMP --- CLMP
* CLMP -> TJP1
* JAML --- JAML
* CXADR --- JAML
* CNTN1 --- CNTN1
* CNTN1 -> EPB41L2/EPB41L3/EPB41L1; FYN
* EPB41L2/EPB41L3/EPB41L1 --- SPTAN1/SPTBN2
* NFASC --- CNTN1
* L1CAM --- CNTN1
* NRCAM --- CNTN1
* PTPRZ1 --- CNTN1
* CNTN2 --- CNTN2
* CNTN2 -> EPB41L2/EPB41L3/EPB41L1; KCNA1 group (KCNA1, KCNA2, KCNA4, KCNA6); LYN
* CNTNAP1 -> CNTN1
* SLIT2 --- the complex of ROBO1 + ROBO4
* the complex of ROBO1 + ROBO4 -> UNC5C group; CDC42; 105289271 [PXN]; GIT1
* UNC5C group -| KDR
* GIT1 -| ARF6
* ARF6 -> RAC1
* 105289271 [PXN] -| ARF6
* CDC42 -> BAIAP2
* BAIAP2 -> ACTB/ACTG1 (indirect effect)
* SLIT3 --- the complex of ROBO1 + ROBO4
* ITGA4/ITGB1 --- JAML
* PTPRD/PTPRF/PTPRS --- PTPRD/PTPRF/PTPRS
* PTPRD/PTPRF/PTPRS -> PPFIA4 group (PPFIA4, PPFIA2, PPFIA1, 105301795 [PPFIA]); the complex of CASKIN2/CASKIN1 + CASK
* PPFIA4 group -> ERC1; RIMS1; GIT1; GRIP2/GRIP1
* LRFN5 --- PTPRD/PTPRF/PTPRS
* LRRC4B --- PTPRD/PTPRF/PTPRS
* LRRC4C --- PTPRF
* NCAM2/NCAM1 --- CNTN2
* L1CAM --- CNTN2
* NRCAM --- CNTN2
* APP --- CNTN2
* PTPRZ1 --- CNTN2
* CNTNAP2 -> CNTN2
* NPHS1 --- NPHS1; KIRREL3/KIRREL2/KIRREL1
* KIRREL3/KIRREL2/KIRREL1 -> CD2AP; TJP1; NCK1/NCK2/105298743 [NCK2]; the complex of PARD3 + PARD6B/PARD6A/PARD6G + PRKCI; CASK
* NCK1/NCK2/105298743 [NCK2] -> WASL (indirect effect)
* WASL -> ARPC5L group (ARPC5L, ARPC5, ARPC4, ARPC3, ARPC1B, ARPC1A, ACTR3, ACTR3B, ACTR2, ARPC2) (indirect effect)
* ARPC5L group -> ACTB/ACTG1
* TJP1 -> MAGI1 (indirect effect)
* MAGI1 -> ACTB/ACTG1
* CD2AP -> NPHS2 (indirect effect)
* NPHS2 -> TRPC6; ACTB/ACTG1
* NPHS1 -> CD2AP; TJP1; NCK1/NCK2/105298743 [NCK2]; the complex of PARD3 + PARD6B/PARD6A/PARD6G + PRKCI
* KIRREL3/KIRREL2/KIRREL1 --- NPHS1; KIRREL3/KIRREL2/KIRREL1
* 105306725 [NTRK3] --- PTPRS
* PTPRS -> CTNNB1 (dephosphorylation)
* CTNNB1 --- CDH1
* SLITRK1 group (SLITRK1, SLITRK4, SLITRK5, SLITRK6, SLITRK2) --- PTPRS
* IL1RAPL1/IL1RAPL2 --- PTPRD
* PTPRD -> MTSS1/MTSS2
* IL1RAP --- PTPRD
* NLGN2 group (NLGN2, NLGN3, NLGN1, 105303749 [NLGN]) --- PTPRD
* FGA/FGB/FGG --- ICAM1
* ICAM1 -> PRKCA/PRKCG/105308818 [PRKCB] (indirect effect) via Calcium cation
* ICAM1 -> RHOA/RAC1 (indirect effect)
* ICAM1 -> MSN/RDX/EZR; ACTN4/ACTN1
* RHOA/RAC1 -> PTK2; BCAR1; 105289271 [PXN]; MYLK group (MYLK, MYLK3, MYLK2, MYLK4) (indirect effect)
* RHOA/RAC1 -> MSN/RDX/EZR; ACTN4/ACTN1
* ACTN4/ACTN1 --- ACTB/ACTG1
* MSN/RDX/EZR --- ACTB/ACTG1
* PRKCA/PRKCG/105308818 [PRKCB] -> MAPK14/MAPK13/105308283 [P38]; MAPK8/MAPK10/MAPK9; MAPK1/MAPK3 (indirect effect)
* ITGAM/ITGB2 --- ICAM1; ICAM2
* ICAM2 -> MSN/RDX/EZR; ACTN4/ACTN1
* ITGAL/ITGB2 --- ICAM1; ICAM2; ICAM3
* ICAM3 -> MSN/RDX/EZR; ACTN4/ACTN1
* SLITRK1/SLITRK3/SLITRK2 --- PTPRD
* NECTIN3/NECTIN1/NECTIN4 --- NECTIN1
* NECTIN1 -> AFDN
* AFDN -> LMO7; SSX2IP; ACTN4/ACTN1; SORBS1; VCL; CDC42
* SSX2IP -> ACTB/ACTG1
* LMO7 -> ACTB/ACTG1
* ACTN4/ACTN1 -> ACTB/ACTG1
* CDC42 -> IQGAP1 (indirect effect)
* RAP1A/RAP1B -> IQGAP1 (indirect effect)
* SORBS1 -> ACTB/ACTG1
* VCL -> ACTB/ACTG1
* CD96 --- NECTIN1
* NECTIN3/NECTIN2 --- NECTIN2
* NECTIN2 -> AFDN
* TIGIT --- NECTIN2
* GD1b/D-Galactosyl-N-acetyl-D-galactosaminyl-(N-acetylneuraminyl)-D-galactosyl-D-glucosylceramide/N-Acetylneuraminyl-D-galactosyl-N-acetyl-D-galactosaminyl-(N-acetylneuraminyl)-D-galactosyl-D-glucosylceramide --- MAG
* MAG -> TUBA8 group; DYNLL1/DYNLL2/105293568 [DYNLL]
* CD209/105307727 [CLEC4L_M] --- ICAM2; ICAM3
* SLAMF1 --- SLAMF1
* SLAMF1 -> SH2D1A; SH2D1B; PTPN6/PTPN11/105309828 [PTPN11]; INPP5D; CSK
* SH2D1A -> FYN/LCK
* FYN/LCK -> 105308675 [PRKCQ]; INPP5D (phosphorylation)
* INPP5D -> DOK1/DOK2 (indirect effect)
* DOK1/DOK2 -> RASA1 (indirect effect)
* SH2D1B -> FYN
* FYN -> PLCG1/PLCG2 (phosphorylation)
* PLCG1/PLCG2 -> Calcium cation (indirect effect)
* PLCG1/PLCG2 -> MAPK1/MAPK3 (indirect effect)
* CD244 --- CD48
* CD48 -> SH2D1A; SH2D1B; PTPN6/PTPN11/105309828 [PTPN11]; INPP5D; CSK
* NECTIN3 group (NECTIN3, NECTIN1, NECTIN2, NECTIN4, 105297426 [PVR]) --- NECTIN3
* NECTIN3 -> AFDN
* TIGIT --- NECTIN3
* NECTIN1/NECTIN4 --- NECTIN4
* NECTIN4 -> AFDN
* CADM4 group (CADM4, CADM1, CADM2, CADM3, NECTIN1) --- CADM3
* CADM3 -> CASK; MPP3/PALS2; EPB41L2/EPB41L3/EPB41L1
* MPP3/PALS2 -> ACTB/ACTG1 (indirect effect)
* CASK -> ACTB/ACTG1 (indirect effect)
* EPB41L2/EPB41L3/EPB41L1 -> ACTB/ACTG1 (indirect effect)
* CADM1 group (CADM1, CADM2, NECTIN3, CADM3) --- CADM1
* CADM1 -> CASK; MPP3/PALS2; EPB41L2/EPB41L3/EPB41L1
* CD2 --- CD48
* CD48 --- CD244
* CD244 -> SH2D1A; SH2D1B; PTPN6/PTPN11/105309828 [PTPN11]; INPP5D; CSK
* CD84 --- CD84
* CD84 -> SH2D1A; SH2D1B; PTPN6/PTPN11/105309828 [PTPN11]; INPP5D; CSK
* SLAMF6 --- SLAMF6
* SLAMF6 -> SH2D1A; SH2D1B; PTPN6/PTPN11/105309828 [PTPN11]; INPP5D; CSK
* SLAMF7 --- SLAMF7
* SLAMF7 -> SH2D1A; SH2D1B; PTPN6/PTPN11/105309828 [PTPN11]; INPP5D; CSK
* CRTAM --- CADM1
* GRB2 -> LCP2
* GRB2 -> PIK3R2 group (PIK3R2, PIK3R1, PIK3CD, PIK3CA, PIK3CB, 105297140 [PIK3R1_2_3]) (indirect effect)
* PIK3R2 group -> AKT3/AKT1/105300159 [AKT] (indirect effect)
* AKT3/AKT1/105300159 [AKT] -| FOXO1 (phosphorylation)
* LCP2 -> VAV3 group (VAV3, VAV1, VAV2, 105302942 [VAV]) (indirect effect)
* VAV3 group -> PLCG1/PLCG2 (indirect effect)
* CD80 --- CD28
* CD28 -> PIK3R2 group; GRB2
* PIK3R2 group -> PDPK1 (indirect effect)
* PDPK1 -> AKT3/AKT1/105300159 [AKT] (indirect effect)
* CD86 --- CD28
* NECTIN3/NECTIN2/105297426 [PVR] --- TIGIT
* TIGIT -> GRB2
* GRB2 -> INPP5D
* INPP5D -| MAP2K1/MAP2K2; PIK3R2 group; TRAF6 (indirect effect)
* NECTIN1/105297426 [PVR] --- CD96
* CD96 -> GRB2

Genes
* MYLK (105288842): myosin light chain kinase, smooth muscle [K00907; EC 2.7.11.18]
* MYLK3 (105301197): myosin light chain kinase 3 [K00907; EC 2.7.11.18]
* MYLK2 (105305528): myosin light chain kinase 2, skeletal/cardiac muscle [K00907; EC 2.7.11.18]
* MYLK4 (105307680): myosin light chain kinase family member 4 isoform X1 [K00907; EC 2.7.11.18]
* PIK3CD (105307215): phosphatidylinositol 4,5-bisphosphate 3-kinase catalytic subunit delta isoform isoform X1 [K00922; EC 2.7.1.153]
* PIK3CA (105307575): phosphatidylinositol 4,5-bisphosphate 3-kinase catalytic subunit alpha isoform [K00922; EC 2.7.1.153]
* PIK3CB (105308956): phosphatidylinositol 4,5-bisphosphate 3-kinase catalytic subunit beta isoform isoform X2 [K00922; EC 2.7.1.153]
* PLCG1 (105296521): 1-phosphatidylinositol 4,5-bisphosphate phosphodiesterase gamma-1 [K01116; EC 3.1.4.11]
* CTNNB1 (105290328): catenin beta-1 [K02105]
* PIK3R2 (105296605): phosphatidylinositol 3-kinase regulatory subunit beta [K02649]
* 105297140: phosphatidylinositol 3-kinase regulatory subunit gamma isoform X1 [K02649]
* PIK3R1 (105299371): phosphatidylinositol 3-kinase regulatory subunit alpha isoform X3 [K02649]
* PRKCA (105297702): protein kinase C alpha type isoform X1 [K02677; EC 2.7.11.13]
* GSK3B (105301304): glycogen synthase kinase-3 beta isoform X1 [K03083; EC 2.7.11.26]
* INPP5D (105306007): phosphatidylinositol 3,4,5-trisphosphate 5-phosphatase 1 [K03084; EC 3.1.3.86]
* TRAF6 (105290063): TNF receptor-associated factor 6 [K03175; EC 2.3.2.27]
* FGA (105292224): fibrinogen alpha chain [K03903]
* FGB (105292188): fibrinogen beta chain [K03904]
* FGG (105292189): fibrinogen gamma chain isoform X1 [K03905]
* PARD3 (105303015): partitioning defective 3 homolog [K04237]
* RASA1 (105304708): ras GTPase-activating protein 1 [K04352]
* RAP1A (105296884): ras-related protein Rap-1A [K04353]
* FGFR1 (105300315): fibroblast growth factor receptor 1 isoform X1 [K04362; EC 2.7.10.1]
* GRB2 (105293353): growth factor receptor-bound protein 2 isoform X1 [K04364]
* MAP2K1 (105309827): dual specificity mitogen-activated protein kinase kinase 1 isoform X1 [K04368; EC 2.7.12.2]
* MAP2K2 (105306744): dual specificity mitogen-activated protein kinase kinase 2 [K04369; EC 2.7.12.2]
* MAPK1 (105289326): mitogen-activated protein kinase 1 isoform X2 [K04371; EC 2.7.11.24]
* MAPK3 (105304566): mitogen-activated protein kinase 3 isoform X1 [K04371; EC 2.7.11.24]
* RAC1 (105294623): LOW QUALITY PROTEIN: ras-related C3 botulinum toxin substrate 1 [K04392]
* CDC42 (105290433): cell division control protein 42 homolog isoform X1 [K04393]
* PAK1 (105297614): serine/threonine-protein kinase PAK 1 [K04409; EC 2.7.11.1]
* PAK2 (105310172): serine/threonine-protein kinase PAK 2 [K04410; EC 2.7.11.1]
* MAPK8 (105288933): mitogen-activated protein kinase 8 isoform X1 [K04440; EC 2.7.11.24]
* MAPK10 (105289628): mitogen-activated protein kinase 10 [K04440; EC 2.7.11.24]
* MAPK9 (105299978): mitogen-activated protein kinase 9 isoform X1 [K04440; EC 2.7.11.24]
* MAPK14 (105301035): mitogen-activated protein kinase 14 isoform X1 [K04441; EC 2.7.11.24]
* MAPK13 (105301036): mitogen-activated protein kinase 13 [K04441; EC 2.7.11.24]
* 105308283: mitogen-activated protein kinase 11 isoform X2 [K04441; EC 2.7.11.24]
* AKT3 (105298702): RAC-gamma serine/threonine-protein kinase isoform X1 [K04456; EC 2.7.11.1]
* 105300159: RAC-beta serine/threonine-protein kinase isoform X2 [K04456; EC 2.7.11.1]
* AKT1 (105303899): RAC-alpha serine/threonine-protein kinase [K04456; EC 2.7.11.1]
* RHOA (105302383): transforming protein RhoA [K04513]
* APP (105290808): amyloid-beta A4 protein isoform X1 [K04520]
* IL1RAP (105306481): interleukin-1 receptor accessory protein isoform X1 [K04723]
* SCN8A (105307017): voltage-gated sodium channel type VIII alpha [K04840]
* KCNA1 (105293253): potassium voltage-gated channel Shaker-related subfamily A member 1 [K04874]
* KCNA2 (105297025): potassium voltage-gated channel Shaker-related subfamily A member 2 [K04875]
* KCNA4 (105293715): potassium voltage-gated channel subfamily A member 4 [K04877]
* KCNA6 (105293254): potassium voltage-gated channel subfamily A member 6 [K04879]
* KCNQ2 (105301460): potassium voltage-gated channel subfamily KQT member 2 [K04927]
* KCNQ3 (105301246): potassium voltage-gated channel subfamily KQT member 3 [K04928]
* TRPC6 (105298272): short transient receptor potential channel 6 isoform X1 [K04969]
* KDR (105293771): vascular endothelial growth factor receptor 2 [K05098; EC 2.7.10.1]
* 105306725: NT-3 growth factor receptor-like [K05101; EC 2.7.10.1]
* IL1RAPL1 (105304717): interleukin-1 receptor accessory protein-like 1 [K05170]
* IL1RAPL2 (105306077): X-linked interleukin-1 receptor accessory protein-like 2 [K05170]
* CD80 (105302220): T-lymphocyte activation antigen CD80 [K05412]
* CD86 (105288864): T-lymphocyte activation antigen CD86 [K05413]
* BAIAP2 (105301185): brain-specific angiogenesis inhibitor 1-associated protein 2 [K05627]
* MAGI1 (105290992): membrane-associated guanylate kinase, WW and PDZ domain-containing protein 1 isoform X8 [K05631]
* CDH1 (105305756): cadherin-1 isoform X1 [K05689]
* ACTB (105294565): actin, cytoplasmic 1 isoform X1 [K05692]
* ACTG1 (105301152): actin, cytoplasmic 2 [K05692]
* PTPRF (105297093): receptor-type tyrosine-protein phosphatase F isoform X4 [K05695; EC 3.1.3.48]
* PTPN6 (105295941): tyrosine-protein phosphatase non-receptor type 6 [K05697; EC 3.1.3.48]
* ACTN4 (105300184): alpha-actinin-4 isoform X1 [K05699]
* ACTN1 (105308049): alpha-actinin-1 isoform X1 [K05699]
* VCL (105288870): vinculin isoform X1 [K05700]
* TJP1 (105309151): tight junction protein ZO-1 [K05701]
* AFDN (105303711): afadin [K05702]
* FYN (105295260): tyrosine-protein kinase Fyn [K05703; EC 2.7.10.2]
* SRC (105296513): proto-oncogene tyrosine-protein kinase Src [K05704; EC 2.7.10.2]
* ITGAL (105304532): integrin alpha-L isoform X1 [K05718]
* ITGB1 (105303008): integrin beta-1 [K05719]
* PTK2 (105307748): focal adhesion kinase 1 [K05725; EC 2.7.10.2]
* BCAR1 (105305354): breast cancer anti-estrogen resistance protein 1 isoform X4 [K05726]
* CSK (105306837): tyrosine-protein kinase CSK [K05728; EC 2.7.10.4]
* VAV3 (105298133): guanine nucleotide exchange factor VAV3 [K05730]
* VAV1 (105301110): proto-oncogene vav [K05730]
* 105302942: guanine nucleotide exchange factor VAV [K05730]
* VAV2 (105308212): guanine nucleotide exchange factor VAV2 [K05730]
* PAK3 (105301596): serine/threonine-protein kinase PAK 3 [K05733; EC 2.7.11.1]
* PAK4 (105300174): serine/threonine-protein kinase PAK 4 isoform X1 [K05734; EC 2.7.11.1]
* PAK6 (105288780): serine/threonine-protein kinase PAK 6 [K05735; EC 2.7.11.1]
* PAK5 (105299451): serine/threonine-protein kinase PAK 5 [K05736; EC 2.7.11.1]
* GIT1 (105291891): ARF GTPase-activating protein GIT1 isoform X1 [K05737]
* ARPC5L (105294862): actin-related protein 2/3 complex subunit 5-like protein [K05754]
* ARPC5 (105295039): actin-related protein 2/3 complex subunit 5 [K05754]
* ARPC4 (105299048): actin-related protein 2/3 complex subunit 4 isoform X2 [K05755]
* ARPC3 (105289211): actin-related protein 2/3 complex subunit 3 isoform X1 [K05756]
* ARPC1B (105309437): actin-related protein 2/3 complex subunit 1B [K05757]
* ARPC1A (105309438): actin-related protein 2/3 complex subunit 1A [K05757]
* ARPC2 (105291072): actin-related protein 2/3 complex subunit 2 [K05758]
* 105289271: paxillin [K05760]
* RDX (105295655): radixin [K05762]
* MSN (105307771): moesin [K05763]
* LYN (105291403): tyrosine-protein kinase Lyn isoform X1 [K05854; EC 2.7.10.2]
* LCK (105290574): tyrosine-protein kinase Lck isoform X1 [K05856; EC 2.7.10.2]
* PLCG2 (105289863): 1-phosphatidylinositol 4,5-bisphosphate phosphodiesterase gamma-2 [K05859; EC 3.1.4.11]
* PRKCI (105305616): protein kinase C iota type [K06069; EC 2.7.11.13]
* NECTIN1 (105308875): nectin-1 isoform X2 [K06081]
* LMO7 (105304178): LIM domain only protein 7 [K06084]
* SSX2IP (105289146): afadin- and alpha-actinin-binding protein [K06085]
* SORBS1 (105301358): sorbin and SH3 domain-containing protein 1 isoform X1 [K06086]
* F11R (105303417): junctional adhesion molecule A [K06089]
* PARD6B (105296048): partitioning defective 6 homolog beta [K06093]
* PARD6A (105305725): partitioning defective 6 homolog alpha isoform X3 [K06093]
* PARD6G (105309794): partitioning defective 6 homolog gamma [K06093]
* MPDZ (105295572): multiple PDZ domain protein isoform X1 [K06095]
* TJP2 (105307130): tight junction protein ZO-2 isoform X1 [K06098]
* CASK (105305910): peripheral plasma membrane protein CASK isoform X4 [K06103; EC 2.7.11.1]
* SPTAN1 (105294808): spectrin alpha chain, non-erythrocytic 1 isoform X1 [K06114]
* SPTBN5 (105288786): LOW QUALITY PROTEIN: spectrin beta chain, non-erythrocytic 5 [K06115]
* SPTBN1 (105294682): spectrin beta chain, non-erythrocytic 1 [K06115]
* SPTBN4 (105300208): spectrin beta chain, non-erythrocytic 4 [K06115]
* PDPK1 (105303144): 3-phosphoinositide-dependent protein kinase 1 [K06276; EC 2.7.11.1]
* CD2 (105296463): T-cell surface antigen CD2 isoform X1 [K06449]
* ITGAM (105304501): integrin alpha-M isoform X1 [K06461]
* ITGAX (105304500): integrin alpha-X [K06462]
* ITGB2 (105303028): integrin beta-2 [K06464]
* CD28 (105298423): T-cell-specific surface glycoprotein CD28 isoform X1 [K06470]
* CD48 (105300698): CD48 antigen [K06479]
* ITGA4 (105291916): integrin alpha-4 [K06483]
* ITGA5 (105302702): integrin alpha-5 [K06484]
* ICAM3 (105305592): intercellular adhesion molecule 3 [K06486]
* ICAM1 (105305590): intercellular adhesion molecule 1 [K06490]
* NCAM2 (105290814): neural cell adhesion molecule 2 [K06491]
* NCAM1 (105295627): neural cell adhesion molecule 1 isoform X2 [K06491]
* ITGB3 (105303446): integrin beta-3 isoform X1 [K06493]
* CD84 (105300703): CD84 antigen [K06511]
* CD96 (105306502): CD96 antigen [K06517]
* ICAM2 (105297718): intercellular adhesion molecule 2 isoform X1 [K06523]
* NECTIN2 (105297357): nectin-2 isoform X1 [K06531]
* SLAMF1 (105300701): signaling lymphocytic activation molecule isoform X1 [K06536]
* 105297426: LOW QUALITY PROTEIN: poliovirus receptor homolog [K06539]
* L1CAM (105302484): neural cell adhesion molecule L1 isoform X2 [K06550]
* CD209 (105307726): LOW QUALITY PROTEIN: CD209 antigen [K06563]
* 105307727: CD209 antigen-like protein C [K06563]
* CD244 (105303416): natural killer cell receptor 2B4 [K06582]
* NECTIN3 (105306583): nectin-3 isoform X1 [K06592]
* NECTIN4 (105303386): nectin-4 [K06593]
* ABL1 (105298669): tyrosine-protein kinase ABL1 [K06619; EC 2.7.10.2]
* NRP1 (105303009): neuropilin-1 isoform X1 [K06724]
* SLAMF7 (105300697): SLAM family member 7 [K06733]
* JAM2 (105290833): junctional adhesion molecule B [K06735]
* CDH2 (105292257): cadherin-2 isoform X1 [K06736]
* ROBO1 (105289656): roundabout homolog 1 isoform X1 [K06753]
* ROBO2 (105289658): roundabout homolog 2 isoform X1 [K06754]
* ROBO3 (105296871): roundabout homolog 3 [K06755]
* NRCAM (105300319): neuronal cell adhesion molecule isoform X1 [K06756]
* NFASC (105300739): neurofascin [K06757]
* CNTN1 (105306506): contactin-1 [K06759]
* CNTN2 (105300738): contactin-2 [K06760]
* DCC (105293588): LOW QUALITY PROTEIN: netrin receptor DCC [K06765]
* MAG (105306676): myelin-associated glycoprotein [K06771]
* PTPRD (105297208): receptor-type tyrosine-protein phosphatase delta isoform X8 [K06777; EC 3.1.3.48]
* PTPRS (105301095): receptor-type tyrosine-protein phosphatase S [K06778; EC 3.1.3.48]
* CADM3 (105300732): cell adhesion molecule 3 isoform X1 [K06780]
* CADM1 (105295612): cell adhesion molecule 1 isoform X1 [K06781]
* CADM2 (105289652): cell adhesion molecule 2 [K06782]
* CADM4 (105297435): cell adhesion molecule 4 [K06783]
* ROBO4 (105296870): roundabout, axon guidance receptor 4 [K06784]
* JAM3 (105302930): LOW QUALITY PROTEIN: junctional adhesion molecule C [K06785]
* IGSF5 (105302327): immunoglobulin superfamily member 5 isoform X1 [K06786]
* ESAM (105296823): endothelial cell-selective adhesion molecule [K06787]
* CXADR (105290820): coxsackievirus and adenovirus receptor isoform X1 [K06788]
* CLMP (105307478): adipocyte-specific adhesion molecule [K06789]
* NRP2 (105298418): neuropilin-2 isoform X1 [K06819]
* 105291679: plexin A [K06820]
* PLXNA2 (105300310): plexin-A2 [K06820]
* PLXNA3 (105302502): plexin-A3 [K06820]
* SLIT1 (105301403): slit homolog 1 protein [K06838]
* SLIT2 (105295998): slit homolog 2 protein [K06839]
* NTN1 (105291352): netrin-1 [K06843]
* SLIT3 (105289883): slit homolog 3 protein [K06850]
* FOXO1 (105298901): forkhead box protein O1 [K07201]
* PTPN11 (105289236): tyrosine-protein phosphatase non-receptor type 11 [K07293; EC 3.1.3.48]
* 105309828: tyrosine-protein phosphatase non-receptor type 11-like [K07293; EC 3.1.3.48]
* LCP2 (105299314): lymphocyte cytosolic protein 2 [K07361]
* NCK1 (105300826): cytoplasmic protein NCK1 [K07365]
* 105291036: tubulin alpha-4A chain [K07374]
* 105291037: tubulin alpha-1B chain-like [K07374]
* TUBA8 (105297234): tubulin alpha-8 chain [K07374]
* TUBA1B (105297536): tubulin alpha-1B chain isoform X1 [K07374]
* 105297537: tubulin alpha-1B chain-like [K07374]
* 105297584: tubulin alpha-1C chain-like [K07374]
* TUBB1 (105296085): tubulin beta-1 chain [K07375]
* 105296776: tubulin beta-2A chain [K07375]
* TUBB4B (105298557): tubulin beta-4B chain [K07375]
* TUBB4A (105301083): tubulin beta-4A chain [K07375]
* TUBB3 (105304852): tubulin beta-3 chain [K07375]
* TUBB6 (105306353): tubulin beta-6 chain [K07375]
* TUBB (105308138): tubulin beta chain [K07375]
* 105310590: LOW QUALITY PROTEIN: tubulin beta-1 chain-like [K07375]
* NLGN2 (105291208): neuroligin-2 isoform X1 [K07378]
* NLGN3 (105299634): neuroligin-3 [K07378]
* 105303749: neuroligin-4, X-linked [K07378]
* NLGN1 (105305754): neuroligin-1 isoform X1 [K07378]
* CNTNAP1 (105306279): contactin-associated protein 1 isoform X1 [K07379]
* CNTNAP2 (105295732): contactin-associated protein-like 2 [K07380]
* UNC5C (105289543): netrin receptor UNC5C isoform X1 [K07521]
* UNC5A (105293520): netrin receptor UNC5A [K07521]
* UNC5D (105300090): netrin receptor UNC5D isoform X1 [K07521]
* UNC5B (105300125): netrin receptor UNC5B [K07521]
* LRRC4C (105289985): leucine-rich repeat-containing protein 4C [K07523]
* SRGAP3 (105299065): SLIT-ROBO Rho GTPase-activating protein 3 isoform X3 [K07526]
* SRGAP2 (105300648): SLIT-ROBO Rho GTPase-activating protein 2 isoform X1 [K07526]
* SRGAP1 (105301081): SLIT-ROBO Rho GTPase-activating protein 1 isoform X1 [K07526]
* RAP1B (105302160): ras-related protein Rap-1b [K07836]
* ARF6 (105309567): ADP-ribosylation factor 6 [K07941]
* SH2D1B (105303428): SH2 domain-containing protein 1B [K07989]
* SH2D1A (105304239): SH2 domain-containing protein 1A [K07990]
* EZR (105302989): ezrin [K08007]
* RAPGEF2 (105294479): rap guanine nucleotide exchange factor 2 isoform X2 [K08018]
* RAPGEF6 (105293536): rap guanine nucleotide exchange factor 6 isoform X1 [K08020]
* PTPRZ1 (105290221): receptor-type tyrosine-protein phosphatase zeta [K08114; EC 3.1.3.48]
* ANK2 (105302766): ankyrin-2 [K09255]
* ANK3 (105298803): ankyrin-3 [K09259]
* MYH10 (105291259): myosin-10 isoform X1 [K10352]
* MYH14 (105301782): myosin-14 [K10352]
* MYH9 (105311327): myosin-9 isoform X1 [K10352]
* DYNLL1 (105289278): dynein light chain 1, cytoplasmic [K10418]
* 105293568: dynein light chain 1, cytoplasmic-like [K10418]
* DYNLL2 (105302132): dynein light chain 2, cytoplasmic [K10418]
* MAP2 (105298390): microtubule-associated protein 2 isoform X1 [K10430]
* MYL6B (105302587): myosin light chain 6B [K12751]
* MYL6 (105302588): myosin light polypeptide 6 isoform X2 [K12751]
* MYL9 (105296470): myosin regulatory light polypeptide 9 [K12755]
* 105305242: myosin regulatory light chain 12B [K12757]
* 105305243: myosin regulatory light polypeptide 9 [K12757]
* CD2AP (105288575): CD2-associated protein [K13738]
* DOK1 (105290723): docking protein 1 [K14752]
* RIMS1 (105305682): regulating synaptic membrane exocytosis protein 1 isoform X7 [K15291]
* ERC1 (105297301): ELKS/Rab6-interacting/CAST family member 1 [K16072]
* TIGIT (105303222): T-cell immunoreceptor with Ig and ITIM domains [K16350]
* LRFN5 (105302947): leucine-rich repeat and fibronectin type-III domain-containing protein 5 [K16358]
* LRRC4B (105301777): leucine-rich repeat-containing protein 4B [K16360]
* CRTAM (105307903): cytotoxic and regulatory T-cell molecule [K16361]
* GLDN (105288819): gliomedin [K16364]
* IQGAP1 (105302874): ras GTPase-activating-like protein IQGAP1 [K16848]
* SLAMF6 (105300702): SLAM family member 6 [K16852]
* ACTR2 (105306687): actin-related protein 2 [K17260]
* 105308675: protein kinase C theta type-like [K18052; EC 2.7.11.13]
* NPHS2 (105292843): podocin isoform X1 [K18268]
* ACTR3 (105288356): actin-related protein 3 [K18584]
* ACTR3B (105303767): actin-related protein 3B isoform X1 [K18584]
* PMP22 (105291374): peripheral myelin protein 22 [K19289]
* 105308818: protein kinase C beta type [K19662; EC 2.7.11.13]
* PRKCG (105309462): protein kinase C gamma type [K19663; EC 2.7.11.13]
* 105298743: NCK adaptor protein 2 [K19862]
* NCK2 (105298753): cytoplasmic protein NCK2 [K19862]
* MTSS1 (105292548): LOW QUALITY PROTEIN: metastasis suppressor protein 1 [K20128]
* MTSS2 (105305859): MTSS1-like protein [K20128]
* DOK2 (105296549): docking protein 2 [K20234]
* GRIP2 (105290399): glutamate receptor-interacting protein 2 [K20251]
* GRIP1 (105302149): glutamate receptor-interacting protein 1 [K20251]
* CASKIN2 (105293354): caskin-2 [K21952]
* CASKIN1 (105303342): caskin-1 isoform X1 [K21952]
* WASL (105290166): neural Wiskott-Aldrich syndrome protein [K23612]
* SPTBN2 (105297957): spectrin beta chain, non-erythrocytic 2 [K23932]
* EPB41L2 (105291135): band 4.1-like protein 1/2/3 [K23961]
* EPB41L3 (105296199): band 4.1-like protein 1/2/3 [K23961]
* EPB41L1 (105296509): band 4.1-like protein 1/2/3 [K23961]
* MPP3 (105303505): MAGUK p55 subfamily member 3 [K24049]
* NPHS1 (105306656): nephrin [K24496]
* 105300357: myelin P2 protein [K24977]
* SLITRK1 (105289004): SLIT and NTRK-like protein 1 [K25832]
* SLITRK2 (105309902): SLIT and NTRK-like protein 2 [K25833]
* SLITRK3 (105305347): SLIT and NTRK-like protein 3 isoform X1 [K25834]
* SLITRK4 (105306106): SLIT and NTRK-like protein 4 [K25835]
* SLITRK5 (105289006): SLIT and NTRK-like protein 5 [K25836]
* SLITRK6 (105289005): SLIT and NTRK-like protein 6 [K25837]
* KIRREL3 (105296861): Kirrel/Neph family protein [K25874]
* KIRREL2 (105306685): Kirrel/Neph family protein [K25874]
* KIRREL1 (105306882): Kirrel/Neph family protein [K25874]
* PPFIA4 (105296951): liprin-alpha-4 [K26226]
* 105301795: LOW QUALITY PROTEIN: liprin-alpha-3-like [K26226]
* PPFIA2 (105301972): LOW QUALITY PROTEIN: liprin-alpha-2 [K26226]
* PPFIA1 (105307473): LOW QUALITY PROTEIN: liprin-alpha-1 [K26226]
* JAML (105309259): junctional adhesion molecule-like [K28137]
* PALS2 (105293162): MAGUK p55 subfamily member 6 [K28619]
